Pathway: Gap junction - Carettochelys insculpta (pitted-shelled turtle)
KEGG pathway ciz04540
Organism: Carettochelys insculpta (pitted-shelled turtle) (Eukaryotes > Animals > Reptiles > Testudines)
The steps and any description are KEGG's general ones. This genome's genes are matched to them by orthology.
Only part of this genome's gene assignments is listed here.
Class: Cellular Processes > Cellular community - eukaryotes

Interactions and regulation (reference wiring, genes placed by orthology):
  Key: -> activation, -| inhibition, => induced expression, =| repressed expression, --- binding, -+- dissociation, ..> indirect effect, -/- lost interaction, ... state change.
  LPAR1/142023307 [LPAR1] is linked to 1-Acyl-sn-glycerol 3-phosphate (relation type not given)
  LPAR1/142023307 [LPAR1] -> GNAI3/GNAI2/GNAI1
  GNAI3/GNAI2/GNAI1 -> HRAS group (HRAS, KRAS, NRAS, 142024355 [KRAS])
  HRAS group -> RAF1
  RAF1 -> MAP2K1/MAP2K2
  MAP2K1/MAP2K2 -> MAPK1
  MAPK1 -| GJA1/GJD2/142024484 [GJD2] (phosphorylation)
  GJA1/GJD2/142024484 [GJD2] --- GJA1/GJD2/142024484 [GJD2]
  GJA1 --- GJA1
  EGF group (EGF, PDGFA, PDGFB, PDGFD, PDGFC) -> EGFR/PDGFRA/PDGFRB
  EGFR/PDGFRA/PDGFRB -> GRB2; SRC
  GRB2 -> SOS1/SOS2
  SOS1/SOS2 -> HRAS group
  SRC -> MAP3K2
  SRC ..> GJA1/GJD2/142024484 [GJD2]
  MAP3K2 -> MAP2K5
  MAP2K5 -> MAPK7
  MAPK7 -| GJA1/GJD2/142024484 [GJD2] (phosphorylation)
  CSNK1D -> GJA1 (phosphorylation)
  GJA1 --- TUBB4A group (TUBB4A, TUBB6, TUBB1, TUBB4B, TUBB, 142009535 [TUBB], 142009536 [TUBB])
  ADRB1 is linked to L-Noradrenaline (relation type not given)
  ADRB1 -> GNAS
  GNAS -> ADCY1 group (ADCY1, ADCY2, ADCY3, ADCY4, ADCY5, ADCY6, ADCY7, ADCY8, ADCY9)
  ADCY1 group is linked to PRKACA/PRKACB via 3',5'-Cyclic AMP
  PRKACA/PRKACB ..> GJA1/GJD2/142024484 [GJD2]
  CDK1 -| GJA1/GJD2/142024484 [GJD2] (phosphorylation)
  DRD1 is linked to Dopamine (relation type not given)
  DRD1 -> GNAS
  DRD2 is linked to Dopamine (relation type not given)
  DRD2 -> GNAI3/GNAI2/GNAI1
  GNAI3/GNAI2/GNAI1 -| ADCY1 group
  HTR2A/HTR2B/HTR2C is linked to Serotonin (relation type not given)
  HTR2A/HTR2B/HTR2C -> GNA11/142013404 [GNAQ]
  GNA11/142013404 [GNAQ] -> PLCB4 group (PLCB4, PLCB1, PLCB2, PLCB3)
  PLCB4 group is linked to PRKCA/PRKCB/PRKCG via Diacylglycerol
  PLCB4 group is linked to ITPR1/ITPR2 via D-myo-Inositol 1,4,5-trisphosphate
  PRKCA/PRKCB/PRKCG ..> GJA1/GJD2/142024484 [GJD2]
  ITPR1/ITPR2 is linked to PRKCA/PRKCB/PRKCG via Calcium cation
  GRM5 is linked to L-Glutamate (relation type not given)
  GRM5 -> GNA11/142013404 [GNAQ]
  GUCY1A2 group (GUCY1A2, GUCY1A1, GUCY1B1, 142004990 [GUCY1B], 142018644 [GUCY1B]) is linked to PRKG1/142010751 [PRKG2] via 3',5'-Cyclic GMP
  GUCY1A2 group is linked to Nitric oxide (relation type not given)
  PRKG1/142010751 [PRKG2] ..> GJA1/GJD2/142024484 [GJD2]

Genes:
  CDK1 (142016060): (RefSeq) cyclin-dependent kinase 1 [K02087; EC 2.7.11.22, 2.7.11.23]
  PRKCA (142023402): (RefSeq) protein kinase C alpha type isoform X1 [K02677; EC 2.7.11.13]
  HRAS (142014000): GTPase HRas [K02833]
  SOS1 (142010813): son of sevenless [K03099]
  SOS2 (142014126): son of sevenless [K03099]
  ADRB1 (142015562): adrenergic receptor beta-1 [K04141]
  DRD1 (142021122): dopamine receptor D1 [K04144]
  DRD2 (142001578): dopamine receptor D2 [K04145]
  HTR2A (142005058): 5-hydroxytryptamine receptor 2 [K04157]
  HTR2B (142018455): 5-hydroxytryptamine receptor 2 [K04157]
  HTR2C (142020019): 5-hydroxytryptamine receptor 2 [K04157]
  LPAR1 (142013008): lysophosphatidic acid receptor 1 [K04289]
  142023307: lysophosphatidic acid receptor 1 [K04289]
  PRKACA (142002960): (RefSeq) cAMP-dependent protein kinase catalytic subunit alpha isoform X1 [K04345; EC 2.7.11.11]
  PRKACB (142017429): (RefSeq) cAMP-dependent protein kinase catalytic subunit beta isoform X1 [K04345; EC 2.7.11.11]
  EGF (142012719): epidermal growth factor [K04357]
  PDGFA (142021426): platelet-derived growth factor subunit A [K04359]
  EGFR (142009679): (RefSeq) epidermal growth factor receptor [K04361; EC 2.7.10.1]
  PDGFRA (142012496): (RefSeq) platelet-derived growth factor receptor alpha isoform X1 [K04363; EC 2.7.10.1]
  GRB2 (142023670): growth factor receptor-bound protein 2 [K04364]
  RAF1 (142019353): (RefSeq) RAF proto-oncogene serine\/threonine-protein kinase isoform X1 [K04366; EC 2.7.11.1]
  MAP2K1 (142019420): (RefSeq) dual specificity mitogen-activated protein kinase kinase 1 isoform X1 [K04368; EC 2.7.12.2]
  MAP2K2 (142002179): (RefSeq) dual specificity mitogen-activated protein kinase kinase 2 [K04369; EC 2.7.12.2]
  MAPK1 (142022849): (RefSeq) mitogen-activated protein kinase 1 [K04371; EC 2.7.11.24]
  MAP3K2 (142016887): (RefSeq) mitogen-activated protein kinase kinase kinase 2 [K04420; EC 2.7.11.25]
  MAP2K5 (142019775): (RefSeq) dual specificity mitogen-activated protein kinase kinase 5 isoform X1 [K04463; EC 2.7.12.2]
  MAPK7 (142014979): (RefSeq) mitogen-activated protein kinase 7 [K04464; EC 2.7.11.24]
  GRM5 (142004002): metabotropic glutamate receptor 5 [K04604]
  GNAI3 (142002072): guanine nucleotide-binding protein G(i) subunit alpha [K04630]
  GNAI2 (142018819): guanine nucleotide-binding protein G(i) subunit alpha [K04630]
  GNAI1 (142024941): guanine nucleotide-binding protein G(i) subunit alpha [K04630]
  GNAS (142022363): guanine nucleotide-binding protein G(s) subunit alpha [K04632]
  142013404: guanine nucleotide-binding protein G(q) subunit alpha [K04634]
  GNA11 (142002082): guanine nucleotide-binding protein subunit alpha-11 [K04635]
  ITPR1 (142018951): inositol 1,4,5-triphosphate receptor type 1 [K04958]
  ITPR2 (142018509): inositol 1,4,5-triphosphate receptor type 2 [K04959]
  PDGFRB (142020996): (RefSeq) platelet-derived growth factor receptor beta isoform X1 [K05089; EC 2.7.10.1]
  PDGFD (142007993): platelet derived growth factor C/D [K05450]
  PDGFC (142012597): platelet derived growth factor C/D [K05450]
  SRC (142022358): (RefSeq) proto-oncogene tyrosine-protein kinase Src isoform X1 [K05704; EC 2.7.10.2]
  PLCB4 (142010188): (RefSeq) 1-phosphatidylinositol 4,5-bisphosphate phosphodiesterase beta-4 isoform X1 [K05858; EC 3.1.4.11]
  PLCB1 (142010842): (RefSeq) 1-phosphatidylinositol 4,5-bisphosphate phosphodiesterase beta-1 isoform X1 [K05858; EC 3.1.4.11]
  PLCB2 (142015360): (RefSeq) 1-phosphatidylinositol 4,5-bisphosphate phosphodiesterase beta-2 isoform X1 [K05858; EC 3.1.4.11]
  PLCB3 (142019335): (RefSeq) 1-phosphatidylinositol 4,5-bisphosphate phosphodiesterase beta-3 isoform X1 [K05858; EC 3.1.4.11]
  GJA1 (142010444): gap junction alpha-1 protein [K07372]
  GJD2 (142015348): gap junction delta-2 protein [K07373]
  142024484: gap junction delta-2 protein [K07373]
  TUBB4A (142002931): tubulin beta [K07375]
  TUBB6 (142008613): tubulin beta [K07375]
  142009535: tubulin beta [K07375]
  142009536: tubulin beta [K07375]
  TUBB1 (142021984): tubulin beta [K07375]
  TUBB4B (142023914): tubulin beta [K07375]
  TUBB (142025103): tubulin beta [K07375]
  PRKG1 (142016122): (RefSeq) cGMP-dependent protein kinase 1 isoform X1 [K07376; EC 2.7.11.12]
  KRAS (142018602): GTPase KRas [K07827]
  142024355: GTPase KRas [K07827]
  NRAS (142001792): GTPase NRas [K07828]
  ADCY1 (142009672): (RefSeq) adenylate cyclase type 1 isoform X1 [K08041; EC 4.6.1.1]
  ADCY2 (142009590): (RefSeq) adenylate cyclase type 2 [K08042; EC 4.6.1.1]
  ADCY3 (142011633): (RefSeq) adenylate cyclase type 3 isoform X1 [K08043; EC 4.6.1.1]
  ADCY4 (142004754): (RefSeq) adenylate cyclase type 4 isoform X1 [K08044; EC 4.6.1.1]
  ADCY5 (142016775): (RefSeq) adenylate cyclase type 5 [K08045; EC 4.6.1.1]
  ADCY6 (142002999): (RefSeq) adenylate cyclase type 6 [K08046; EC 4.6.1.1]
  ADCY7 (142020752): (RefSeq) adenylate cyclase type 7 [K08047; EC 4.6.1.1]
  ADCY8 (142008423): (RefSeq) adenylate cyclase type 8 [K08048; EC 4.6.1.1]
  ADCY9 (142021503): (RefSeq) adenylate cyclase type 9 isoform X1 [K08049; EC 4.6.1.1]
  CSNK1D (142023725): (RefSeq) casein kinase I isoform X1 [K08959; EC 2.7.11.1]
  GUCY1A2 (142004297): (RefSeq) guanylate cyclase soluble subunit alpha-2 isoform X1 [K12318; EC 4.6.1.2]
  GUCY1A1 (142012082): (RefSeq) guanylate cyclase soluble subunit alpha-1 [K12318; EC 4.6.1.2]
  142004990: guanylate cyclase soluble subunit beta-2-like [K12319; EC 4.6.1.2]
  GUCY1B1 (142012598): (RefSeq) guanylate cyclase soluble subunit beta-1 isoform X1 [K12319; EC 4.6.1.2]
  142018644: guanylate cyclase soluble subunit beta-2-like [K12319; EC 4.6.1.2]
  PDGFB (142020930): platelet-derived growth factor subunit B [K17386]
  142010751: cGMP-dependent protein kinase 2-like [K19477; EC 2.7.11.12]
  PRKCB (142021842): (RefSeq) protein kinase C beta type isoform X1 [K19662; EC 2.7.11.13]
  PRKCG (142024216): (RefSeq) protein kinase C gamma type isoform X1 [K19663; EC 2.7.11.13]
